Organism: Prasinoderma coloniale
Source: MapMan bin assignment (PLAZA 5.0)

Genes assigned to this bin (1):
- PRCOL_00002023

MapMan bin: Protein homeostasis > ubiquitin-proteasome system > ubiquitin-fold protein deconjugation > ubiquitin deconjugation > UBP deubiquitinase activities > deubiquitinase (UBP12-13)
Identifier: 19.2.3.1.1.5
Parent bin: Protein homeostasis > ubiquitin-proteasome system > ubiquitin-fold protein deconjugation > ubiquitin deconjugation > UBP deubiquitinase activities
